# misc > peroxidases

Organism: Eucalyptus grandis
Source: MapMan bin assignment (MapMan 3, Phytozome 201)

Genes assigned to this bin (85):
- LOC104450831 (peroxidase 12)
- EUGRSUZ_L01603
- LOC104453856 (peroxidase 11)
- LOC104450881 (peroxidase 43)
- XM_030652880.1
- LOC104445709 (peroxidase 42)
- LOC104421312 (peroxidase 60)
- LOC104422181 (peroxidase 5)
- EUGRSUZ_A00298
- LOC104437652 (peroxidase 27)
- LOC104422178 (peroxidase 5)
- EUGRSUZ_A02146
- EUGRSUZ_J01617
- LOC104445945 (peroxidase A2)
- EUGRSUZ_J02563
- EUGRSUZ_E04121
- EUGRSUZ_J01619
- EUGRSUZ_L02740
- LOC104456608 (peroxidase 5)
- LOC104430693 (peroxidase N1)
- LOC104419915 (peroxidase N1)
- LOC104451628 (putative Peroxidase 48)
- LOC104415138 (peroxidase 5)
- LOC104445956 (peroxidase A2)
- LOC104453315 (peroxidase 11)
- LOC104453595 (peroxidase 70-like)
- LOC104445538 (peroxidase 27)
- LOC104445924 (peroxidase A2)
- EUGRSUZ_C04029
- LOC104456838 (peroxidase 3)
- EUGRSUZ_I02714
- LOC104443372 (peroxidase 57)
- EUGRSUZ_J01615
- LOC104437178 (peroxidase 5)
- LOC104433966 (peroxidase 60)
- XM_030654107.1
- LOC104434724 (uncharacterized LOC104434724)
- LOC104445533 (peroxidase 27)
- LOC104420258 (probable peroxidase 61)
- EUGRSUZ_H03669
- EUGRSUZ_E04120
- LOC104445934 (peroxidase A2)
- LOC104450403 (peroxidase 7)
- LOC104441129 (peroxidase 57)
- LOC104452022 (putative Peroxidase 48)
- XM_030625925.1
- LOC104424769 (peroxidase 27)
- LOC104437647 (peroxidase 27)
- LOC104414959 (uncharacterized LOC104414959)
- XM_030636461.1
- LOC104451732 (probable peroxidase 61)
- EUGRSUZ_L02417
- EUGRSUZ_K00809
- LOC104456609 (peroxidase 5)
- LOC104447557 (peroxidase 29)
- LOC104418762 (peroxidase 10)
- LOC104422182 (peroxidase 5)
- EUGRSUZ_A00297
- XM_030623731.1
- LOC104450840 (probable peroxidase 61)
- EUGRSUZ_H00891
- LOC104414957 (peroxidase 24)
- LOC104422800 (peroxidase 64)
- LOC104452760 (peroxidase 43)
- LOC104437651 (peroxidase 27)
- LOC104430645 (peroxidase 5)
- XM_030644535.1
- LOC104433965 (peroxidase 60)
- LOC104449271 (peroxidase 66)
- LOC104416343 (peroxidase 5)
- LOC104422587 (peroxidase 63)
- EUGRSUZ_A02148
- EUGRSUZ_A00296
- EUGRSUZ_A00299
- LOC104437328 (peroxidase 16)
- LOC104415135 (peroxidase 5)
- LOC104450794 (probable peroxidase 61)
- LOC104456607 (peroxidase 5)
- LOC104428966 (peroxidase 5)
- EUGRSUZ_A00295
- EUGRSUZ_H03668
- LOC104417555 (peroxidase 40)
- XM_030644752.1
- LOC108956804 (peroxidase 43)
- LOC104419691 (peroxidase 41)

Identifier: 26.12
Parent bin: misc
